Organism: Solanum tuberosum
Source: MapMan bin assignment (Mercator4 v7, UniTato)

Genes assigned to this bin (3):
- Soltu.DM.03G032460
- Soltu.DM.06G024730
- Soltu.DM.10G010390

MapMan bin: Phytohormone action > brassinosteroid > perception and signal transduction > regulatory protein *(BON1/2/3)
Identifier: 10.3.2.6
Parent bin: Phytohormone action > brassinosteroid > perception and signal transduction
